Methylglyoxal degradation in Azospirillum ramasamyi

Class: Secondary metabolite metabolism. Proteins placed by automatic annotation (unreviewed entries).

Sub-pathway: (R)-lactate from methylglyoxal
Step 1 of 2: lactoylglutathione lyase (EC 4.4.1.5). Genes: gloA (DM194_04005, A0A2U9S3Q1)
  (R)-S-lactoylglutathione = methylglyoxal + glutathione [RHEA:19069]
Step 2 of 2: hydroxyacylglutathione hydrolase (EC 3.1.2.6). Genes: gloB (DM194_25350, A0A2U9SIZ5)
  an S-(2-hydroxyacyl)glutathione + H2O = a 2-hydroxy carboxylate + glutathione + H(+) [RHEA:21864]
